MapMan bin: Phytohormone action > gibberellin > modification and degradation
Species: Eragrostis curvula
Database: MapMan bin assignment (PLAZA 5.0)
Identifier: 11.6.3
Parent bin: Phytohormone action > gibberellin
Child terms with annotated genes: Phytohormone action > gibberellin > modification and degradation > gibberellin modification enzyme (ELA) (7); Phytohormone action > gibberellin > modification and degradation > SAM-dependent carboxyl methyltransferase (GAMT) (1); Phytohormone action > gibberellin > modification and degradation > gibberellin-A12 hydration enzyme (GAS2) (3); Phytohormone action > gibberellin > modification and degradation > gibberellin 2-oxidase (Ga2-Ox) (7)

Phytohormone action > gibberellin > modification and degradation > gibberellin modification enzyme (ELA) (7):
EJB05_29859, EJB05_36144, EJB05_53377, EJB05_29861, EJB05_02007, EJB05_02005, EJB05_36059

Phytohormone action > gibberellin > modification and degradation > SAM-dependent carboxyl methyltransferase (GAMT) (1):
EJB05_40039

Phytohormone action > gibberellin > modification and degradation > gibberellin-A12 hydration enzyme (GAS2) (3):
EJB05_01657, EJB05_44166, EJB05_47626

Phytohormone action > gibberellin > modification and degradation > gibberellin 2-oxidase (Ga2-Ox) (7):
EJB05_30663 EJB05_16931 EJB05_32563 EJB05_36518 EJB05_57686 EJB05_32986 EJB05_36823
